L-tryptophan biosynthesis in Magnetococcus marinus MC-1

Class: Amino-acid biosynthesis. Proteins placed by automatic annotation (unreviewed entries).

Sub-pathway: L-tryptophan from chorismate
Step 1 of 5: anthranilate synthase (EC 4.1.3.27). Genes: trpE (Mmc1_1122, A0L6P4)
  chorismate + L-glutamine = anthranilate + pyruvate + L-glutamate + H(+) [RHEA:21732]
Step 2 of 5: anthranilate phosphoribosyltransferase (EC 2.4.2.18). Genes: trpD (Mmc1_1120, A0L6P2)
  N-(5-phospho-beta-D-ribosyl)anthranilate + diphosphate = 5-phospho-alpha-D-ribose 1-diphosphate + anthranilate [RHEA:11768]
Step 5 of 5: tryptophan synthase (EC 4.2.1.20). Genes: trpB (Mmc1_0337, A0L4H0), trpA (Mmc1_0338, A0L4H1), trpB (Mmc1_0346, A0L4H9)
  (1S,2R)-1-C-(indol-3-yl)glycerol 3-phosphate + L-serine = D-glyceraldehyde 3-phosphate + L-tryptophan + H2O [RHEA:10532]
